Mannose degradation

Organism: Aegilops tauschii
Source: Plant Reactome R-ATA-1119595; GO: mannose catabolic process (GO:0019309)

Inferred computationally, by protein orthology, from the curated rice pathway; names of forms and residue numbers follow that pathway's proteins.

Parent pathway: Carbohydrate metabolism

Steps in order:

1. Mannokinase
Man + ATP -> Man6P + ADP
Takes place in: cytosol
Enzyme or catalyst: Mannokinase, mannokinase activity (EC 2.7.1.7)
Where:
  Man = D-mannopyranose
  Man6P = D-mannopyranose 6-phosphate(2-)
  Mannokinase = any of AET3Gv21099000, AET1Gv20581600
Leads to: step 2
Leads on, in another pathway, to: Conversion of M6P to M1P (in GDP-mannose metabolism); Conversion of F6P to M6P (in GDP-mannose metabolism)

2. mannose-6-phosphate->fructose-6-phosphate
Man6P -> Fru(6)P
Takes place in: cytosol
Where:
  Fru(6)P = beta-D-fructofuranose 6-phosphate(2-)
Follows, from another pathway: Conversion of G6P to F6P (in Ascorbate biosynthesis)

Members (2): AET1Gv20581600, AET3Gv21099000